A KEGG organism pathway
Organism: Caminibacter pacificus (Prokaryotes > Bacteria > Campylobacterota > Caminibacter)
The steps and any description are KEGG's general ones. This genome's genes are matched to them by orthology.

Genes
* C6V80_03845: response regulator [K18344]
* C6V80_05140: D-alanine--D-alanine ligase [K01921; EC 6.3.2.4]
* C6V80_06855: alanine racemase [K01775; EC 5.1.1.1]
* C6V80_05125: UDP-N-acetylmuramoyl-tripeptide--D-alanyl-D-alanine ligase [K01929; EC 6.3.2.10]
* C6V80_02440: phospho-N-acetylmuramoyl-pentapeptide-transferase [K01000; EC 2.7.8.13]
* murG (C6V80_08915): undecaprenyldiphospho-muramoylpentapeptide beta-N-acetylglucosaminyltransferase [K02563; EC 2.4.1.227]

Name of this pathway: Vancomycin resistance - Caminibacter pacificus
KEGG pathway cpaf01502
Class: Human Diseases > Drug resistance: antimicrobial
